Threonine and Lysine Metabolism in Chryseobacterium zeae DSM 27623
Subsystem of EMBL GEMs Chryseobacterium zeae DSM 27623, a genome-scale metabolic model of Chryseobacterium zeae DSM 27623. It holds 13 reactions and 15 genes.
The model file names no subsystems; reactions are grouped by the subsystem or pathway that their identifiers have in BiGG, VMH, KEGG or MetaCyc, so a group may be only a fragment of its pathway.

reaction | equation | compartment | EC | gene rule | PMID
ASPK: Aspartate kinase | L-Aspartate + ATP ⇌ 4-Phospho-L-aspartate + ADP | cytosol | 2.7.2.4 | WP_074235236.1 or WP_074235460.1 or WP_074236167.1 | -
ASAD: Aspartate-semialdehyde dehydrogenase | L-Aspartate 4-semialdehyde + NADP+ + Phosphate ⇌ 4-Phospho-L-aspartate + H+ + NADPH | cytosol | 1.2.1.11 | WP_074235828.1 | -
ATHRDHr: L-allo-threonine dehydrogenase | L-Allo-threonine + NADP+ ⇌ L-2-Amino-3-oxobutanoate + H+ + NADPH | cytosol | 1.1.1.381 | WP_074233106.1 or WP_074235892.1 | -
HSDy: Homoserine dehydrogenase (NADPH) | L-Homoserine + NADP+ ⇌ L-Aspartate 4-semialdehyde + H+ + NADPH | cytosol | 1.1.1.3 | WP_074235236.1 or WP_074236167.1 | -
DHDPS: Dihydrodipicolinate synthase | L-Aspartate 4-semialdehyde + Pyruvate → 2,3-Dihydrodipicolinate + H+ + 2 H2O | cytosol | - | WP_074236930.1 | -
DHDPRy: Dihydrodipicolinate reductase (NADPH) | 2,3-Dihydrodipicolinate + H+ + NADPH → NADP+ + 2,3,4,5-Tetrahydrodipicolinate | cytosol | 1.3.1.26 | WP_074232967.1 | -
THDPS: Tetrahydrodipicolinate succinylase | H2O + Succinyl-CoA + 2,3,4,5-Tetrahydrodipicolinate → CoA + N-Succinyl-2-L-amino-6-oxoheptanedioate | cytosol | 2.3.1.117 | WP_074233260.1 or WP_074235487.1 or WP_074236112.1 | -
SDPTA: Succinyldiaminopimelate transaminase | 2-Oxoglutarate + N-Succinyl-LL-2,6-diaminoheptanedioate ⇌ L-Glutamate + N-Succinyl-2-L-amino-6-oxoheptanedioate | cytosol | 2.6.1.17 | - | -
HSK: Homoserine kinase | ATP + L-Homoserine → ADP + H+ + O-Phospho-L-homoserine | cytosol | 2.7.1.39 | WP_074235235.1 | -
THRS: Threonine synthase | H2O + O-Phospho-L-homoserine → Phosphate + L-Threonine | cytosol | 4.2.3.1 | WP_074235637.1 | -
SDPDS: Succinyl-diaminopimelate desuccinylase | H2O + N-Succinyl-LL-2,6-diaminoheptanedioate → LL-2,6-Diaminoheptanedioate + Succinate | cytosol | 3.5.1.18 | - | -
DAPE: Diaminopimelate epimerase | LL-2,6-Diaminoheptanedioate ⇌ Meso-2,6-Diaminoheptanedioate | cytosol | 5.1.1.7 | WP_074236740.1 | -
DAPDC: Diaminopimelate decarboxylase | Meso-2,6-Diaminoheptanedioate + H+ → CO2 + L-Lysine | cytosol | 4.1.1.20 | WP_074235933.1 | -